Photosynthesis > photophosphorylation > photosystem II > assembly > assembly factor (Psb29)
Lonicera japonica, MapMan bin assignment (PLAZA 5.0)

Identifier: 1.1.1.3.10
Parent bin: Photosynthesis > photophosphorylation > photosystem II > assembly

Genes assigned to this bin (2):
- Lj1C737G5
- Lj8C118T0
